Pantothenate and coenzyme A biosynthesis III

Organism: Triticum urartu
Source: Plant Reactome R-TUR-1119394

Inferred computationally, by protein orthology, from the curated rice pathway; names of forms and residue numbers follow that pathway's proteins.

Parent pathway: Cofactor biosyntheses

Steps in order:

Step 1: pantoyl lactone+beta-alanine->pantothenate
Inputs: pantoyl lactone + b-Ala
Outputs: PanK
Location: cytosol
Catalyst: PANC, pantoate-beta-alanine ligase activity (EC 6.3.2.1)
Where:
  pantoyl lactone = (R)-pantolactone
  b-Ala = beta-alanine zwitterion
  PanK = (R)-pantothenate
Leads to: step 2

Step 2: Pantothenate kinase
Inputs: PanK + ATP
Outputs: ADP + PPanK
Location: cytosol
Catalyst: Pantothenate kinase.
Where:
  PPanK = (R)-4'-phosphonatopantothenate(3-)
  Pantothenate kinase. = any of LOC125530584, PANK2, LOC125509888, LOC125520160
Follows, from another pathway: Pantoate--beta-alanine ligase (in Pantothenate biosynthesis I)

Participating genes (5): LOC125509888, LOC125520160, LOC125530584, PANC, PANK2